One subsystem of Path2Models BMID000000140760, a genome-scale metabolic model of Methanosaeta thermophila (strain DSM 6194 / PT): 10 reactions and 16 genes.
The model assigns no subsystems; reactions are grouped by the KEGG pathway of their KEGG reaction, so a group may be only a fragment of its pathway. Arrows are two-way because the pipeline did not curate directions.

reaction | equation | compartment | EC | gene rule | PMID
L-Glutamate:ammonia ligase (ADP-forming) | H(+) + L-glutamine zwitterion + ADP + phosphate ⇌ NH4(+) + ATP + L-glutamate | intracellular | 6.3.1.2 | MTHE_RS01265 or MTHE_RS03255 or MetaCyc_GHKI_255_MONOMER or MetaCyc_GHKI_650_MONOMER | -
L-Glutamate:NADP+ oxidoreductase (transaminating) | H(+) + 2-oxoglutarate + L-glutamine zwitterion + NADPH ⇌ NADP(+) + 2 L-glutamate | intracellular | 1.4.1.13 | gltA or MTHE_RS02775 or MTHE_RS06820 or MetaCyc_GHKI_217_MONOMER or MetaCyc_GHKI_1197_MONOMER or MetaCyc_GHKI_218_MONOMER | -
L-glutamate:NAD+ oxidoreductase (transaminating) | H(+) + NADH(2-) + 2-oxoglutarate + L-glutamine zwitterion ⇌ NAD(+) + 2 L-glutamate | intracellular | 1.4.1.14 | gltA or MTHE_RS02775 or MTHE_RS06820 or MetaCyc_GHKI_217_MONOMER or MetaCyc_GHKI_1197_MONOMER | -
L-glutamate:NAD+ oxidoreductase (deaminating) | H2O + NAD(+) + L-glutamate ⇌ H(+) + NADH(2-) + NH4(+) + 2-oxoglutarate | intracellular | 1.4.1.2, 1.4.1.3, 1.4.1.4 | MTHE_RS02775 or gltA or MTHE_RS06820 | -
L-Glutamate:NADP+ oxidoreductase (deaminating) | H2O + NADP(+) + L-glutamate ⇌ H(+) + NH4(+) + 2-oxoglutarate + NADPH | intracellular | 1.4.1.13, 1.4.1.2, 1.4.1.3, 1.4.1.4 | MTHE_RS02775 or gltA or MTHE_RS06820 or MetaCyc_GHKI_217_MONOMER or MetaCyc_GHKI_1197_MONOMER or MetaCyc_GHKI_218_MONOMER | -
L-glutamate:ferredoxin oxidoreductase (transaminating) | 2 H(+) + 2 reduced ferredoxin + 2-oxoglutarate + L-glutamine zwitterion ⇌ 2 oxidized ferredoxin + 2 L-glutamate | intracellular | 1.4.7.1 | MetaCyc_GHKI_217_MONOMER or MetaCyc_GHKI_1197_MONOMER or MetaCyc_GHKI_1557_MONOMER | -
reduced ferredoxin:dinitrogen oxidoreductase (ATP-hydrolysing) | 8 H(+) + 8 reduced ferredoxin + 16 H2O + 16 ATP + dinitrogen ⇌ 2 NH4(+) + 8 oxidized ferredoxin + 16 ADP + 16 phosphate + H2 | intracellular | 1.18.6.1 | cfbC or MetaCyc_GHKI_1212_MONOMER | -
Reduced flavodoxin:dinitrogen oxidoreductase (ATP-hydrolysing) | H2O + ATP + 6 a reduced flavodoxin + dinitrogen ⇌ 2 NH4(+) + 6 an oxidized flavodoxin + ADP + phosphate | intracellular | 1.19.6.1 | cfbC | -
Nitrile aminohydrolase | 2 H2O + a nitrile ⇌ NH4(+) + fatty acid anion | intracellular | 3.5.5.1, 3.5.5.2, 3.5.5.5, 3.5.5.7 | MetaCyc_GHKI_429_MONOMER | -
carbonate hydro-lyase (carbon-dioxide-forming) | H(+) + bicarbonate ⇌ CO(2) + H2O | intracellular | 1.6.5.4, 4.2.1.1 | MetaCyc_GHKI_1741_MONOMER or MetaCyc_GHKI_702_MONOMER | -

Subsystem: Nitrogen metabolism